Organism: Phytobacter MRY16-398, genome GCF_003925915.1 (Gammaproteobacteria); 17 of 25 orthologous groups of one pathway present.

- TssA, Type VI secretion system cap component TssA/VasJ/EvfE, contains ImpA_N domain (COG3515): MRY16398_RS17440 (WP_071195225.1, 336 aa), MRY16398_RS23280 (WP_125125268.1, 364 aa), MRY16398_RS23320 (WP_125125274.1, 538 aa)
- TssB, Type VI secretion system sheath component TssB/VipA/Hcp2 (COG3516): MRY16398_RS17435 (WP_039079487.1, 174 aa), MRY16398_RS23380 (WP_039076794.1, 163 aa)
- TssC, Type VI secretion system sheath component TssC/VipB (COG3517): MRY16398_RS17430 (WP_039079486.1, 499 aa), MRY16398_RS23375 (WP_172600681.1, 510 aa)
- TssD, Type VI secretion system tube protein TssD/Hcp (COG3157): MRY16398_RS17410 (WP_039079483.1, 160 aa), MRY16398_RS23355 (WP_125125279.1, 163 aa)
- TssE, Type VI secretion system baseplate component TssE (COG3518): MRY16398_RS17370 (WP_071195232.1, 188 aa), MRY16398_RS23285 (WP_125125269.1, 141 aa)
- TssF, Type VI secretion system baseplate component TssF/VasA (COG3519): MRY16398_RS17365 (WP_039079475.1, 623 aa), MRY16398_RS23300 (WP_125125272.1, 586 aa)
- TssG, Type VI secretion system baseplate component TssG (COG3520): MRY16398_RS17360 (WP_039079474.1, 347 aa), MRY16398_RS23295 (WP_125125271.1, 360 aa)
- TssI, Type VI secretion system spike component VgrG/TssI (COG3501): MRY16398_RS17280 (WP_110294803.1, 851 aa), MRY16398_RS17335 (WP_071195236.1, 730 aa), MRY16398_RS23345 (WP_125125277.1, 827 aa)
- TssJ, Type VI secretion system outer membrane lipoprotein TssJ/VasD/EvfM/SciN (COG3521): MRY16398_RS17465 (WP_039079493.1, 168 aa), MRY16398_RS23290 (WP_125125270.1, 178 aa)
- TssK, Type VI secretion system baseplate component TssK/ImpJ/VasE (COG3522): MRY16398_RS17460 (WP_125124906.1, 447 aa), MRY16398_RS23370 (WP_125125282.1, 446 aa)
- TssL, Type VI secretion system membrane component TssL/VasF/DotU (COG3455): MRY16398_RS17455 (WP_108701536.1, 412 aa), MRY16398_RS23365 (WP_125125281.1, 221 aa)
- TssM, Type VI secretion system membrane component TssM/ImcF/VasK (COG3523): MRY16398_RS17450 (WP_125124905.1, 1204 aa), MRY16398_RS23325 (WP_232034359.1, 1123 aa)
- Fha1, Type VI secretion system component, contains N-terminal FHA domain (COG3456): MRY16398_RS17390 (WP_125124902.1, 594 aa)
- PAAR, Type VI secretion system tip component, contains N-terminal Pro-Ala-Ala-Arg (PAAR) domain (COG4104): MRY16398_RS14130 (WP_125125674.1, 617 aa), MRY16398_RS14300 (WP_125124647.1, 99 aa), MRY16398_RS17265 (WP_125124892.1, 1440 aa)
- TagF, Type VI secretion system regulator TagF/ImpM/SciT (COG3913): MRY16398_RS17445 (WP_039079489.1, 235 aa)
- TagJ, Type VI secretion system component TagJ/ImpE (COG4455): MRY16398_RS17375 (WP_125124899.1, 270 aa)
- VasL, Type VI secretion system-associated protein VasL/EvfB (COG6041): MRY16398_RS23280 (WP_125125268.1, 364 aa)
Not found in this genome: TssN (COG6047), TssO (COG6048), TagO (COG6040), Tai4 (COG6045), Tsi6 (COG6042), Tsi6 (COG6043), TsiV (COG6046), Tae4 (COG6044)

Pathway or system: Type VI secretion system.
